Organism: Brachypodium distachyon

Inferred computationally, by protein orthology, from the curated rice pathway; names of forms and residue numbers follow that pathway's proteins.

Steps (the source gives no order):

Reaction 1: Methylglyoxal formation from amino acetone
Equation: aminoacetone [cytosol] + H2O + O2 [cytosol] -> NH3 [cytosol] + H2O2 [cytosol] + MGXL [cytosol]
Catalyst: LOC100824747 [cytosol], primary methylamine oxidase activity (EC 1.4.3.21)
Where:
  MGXL = methylglyoxal

Reaction 2: Threonine to glycine formation
Equation: L-Thr -> Gly + CH3CHO
Location: cytosol
Catalyst: LOC100842610, L-allo-threonine aldolase activity (EC 4.1.2.49)
Where:
  L-Thr = L-threonine zwitterion
  Gly = glycine zwitterion
  CH3CHO = acetaldehyde

Participating genes (2): LOC100824747, LOC100842610

Name of the pathway: Threonine degradation
Plant Reactome R-BDI-1119271; GO: L-threonine catabolic process (GO:0006567)

Part of: Amino acid catabolism